Pathway: Thiamine metabolism - Vreelandella venusta MA-ZP17-13
KEGG pathway hvn00730
Organism: Vreelandella venusta MA-ZP17-13 (Prokaryotes > Bacteria > other Gammaproteobacteria > Vreelandella)
Genes are placed on KEGG's reference pathway by orthology. The organism may not use every step.
Class: Metabolism > Metabolism of cofactors and vitamins

Thiamine salvage pathway, HMP/HET => TMP (module M00899, complete in this genome)
1. 5-(2-Hydroxyethyl)-4-methylthiazole => 4-Methyl-5-(2-phosphooxyethyl)thiazole. ATP + 5-(2-Hydroxyethyl)-4-methylthiazole <=> ADP + 4-Methyl-5-(2-phosphooxyethyl)thiazole (R04448, EC 2.7.1.50). Catalysed by hydroxyethylthiazole kinase: EI420_01075.
2. New starting compound: 4-Amino-5-hydroxymethyl-2-methylpyrimidine => 4-Amino-2-methyl-5-(phosphooxymethyl)pyrimidine. ATP + 4-Amino-5-hydroxymethyl-2-methylpyrimidine <=> ADP + 4-Amino-2-methyl-5-(phosphooxymethyl)pyrimidine (R03471, EC 2.7.1.49). Catalysed by hydroxymethylpyrimidine/phosphomethylpyrimidine kinase: thiD (EI420_19680), EI420_20295.
3. 4-Amino-2-methyl-5-(phosphooxymethyl)pyrimidine => 4-Amino-5-hydroxymethyl-2-methylpyrimidine diphosphate. ATP + 4-Amino-2-methyl-5-(phosphooxymethyl)pyrimidine <=> ADP + 4-Amino-5-hydroxymethyl-2-methylpyrimidine diphosphate (R04509, EC 2.7.4.7). Catalysed by hydroxymethylpyrimidine/phosphomethylpyrimidine kinase: thiD, EI420_20295.
4. 4-Amino-5-hydroxymethyl-2-methylpyrimidine diphosphate + 4-Methyl-5-(2-phosphooxyethyl)thiazole => Thiamin monophosphate. 4-Amino-5-hydroxymethyl-2-methylpyrimidine diphosphate + 4-Methyl-5-(2-phosphooxyethyl)thiazole <=> Diphosphate + Thiamin monophosphate (R03223, EC 2.5.1.3). Catalysed by thiamine-phosphate pyrophosphorylase: thiE (EI420_01070).

Thiamine biosynthesis, prokaryotes, AIR (+ DXP/glycine) => TMP/TPP (module M00895, partly present)
1. Sulfur-carrier protein => Adenylyl-[sulfur-carrier protein]. Reaction R07459. No gene is listed for this step.
2. Adenylyl-[sulfur-carrier protein] => Thiocarboxy-[sulfur-carrier protein]. Reaction R07461. No gene is listed for this step.
3. New starting compound: Glycine => Iminoglycine. Glycine + Oxygen <=> Iminoglycine + Hydrogen peroxide (R07463, EC 1.4.3.19). Catalysed by glycine oxidase: thiO (EI420_17120).
4. 1-Deoxy-D-xylulose 5-phosphate + Iminoglycine + Thiocarboxy-[sulfur-carrier protein] => 2-[(2R,5Z)-2-Carboxy-4-methylthiazol-5(2H)-ylidene]ethyl phosphate. 1-Deoxy-D-xylulose 5-phosphate + Iminoglycine + Thiocarboxy-[sulfur-carrier protein] <=> 2-[(2R,5Z)-2-Carboxy-4-methylthiazol-5(2H)-ylidene]ethyl phosphate + Sulfur-carrier protein + 2 H2O (R10247, EC 2.8.1.10). Catalysed by thiazole synthase: EI420_19575.
5. 2-[(2R,5Z)-2-Carboxy-4-methylthiazol-5(2H)-ylidene]ethyl phosphate => 2-(2-Carboxy-4-methylthiazol-5-yl)ethyl phosphate. Reaction R09977. No gene is listed for this step.
6. New starting compound: Aminoimidazole ribotide => 4-Amino-2-methyl-5-(phosphooxymethyl)pyrimidine. Aminoimidazole ribotide + S-Adenosyl-L-methionine <=> 4-Amino-2-methyl-5-(phosphooxymethyl)pyrimidine + 5'-Deoxyadenosine + L-Methionine + Formate + CO (R03472, EC 4.1.99.17). Catalysed by phosphomethylpyrimidine synthase: thiC (EI420_04645).
7. 4-Amino-2-methyl-5-(phosphooxymethyl)pyrimidine => 4-Amino-5-hydroxymethyl-2-methylpyrimidine diphosphate. Reaction R04509 (thiD, EI420_20295), as in step 3 of module M00899.
8. 4-Amino-5-hydroxymethyl-2-methylpyrimidine diphosphate + 2-(2-Carboxy-4-methylthiazol-5-yl)ethyl phosphate => Thiamin monophosphate. 4-Amino-5-hydroxymethyl-2-methylpyrimidine diphosphate + 2-(2-Carboxy-4-methylthiazol-5-yl)ethyl phosphate <=> Thiamin monophosphate + Diphosphate + CO2 (R10712, EC 2.5.1.3). Catalysed by thiamine-phosphate pyrophosphorylase: thiE.
9. Thiamin monophosphate => Thiamin diphosphate. ATP + Thiamin monophosphate <=> ADP + Thiamin diphosphate (R00617, EC 2.7.4.16). Catalysed by thiamine-monophosphate kinase: thiL (EI420_13745).

Further reactions
  Thiamin monophosphate => Thiamine. Thiamin monophosphate + H2O <=> Thiamine + Orthophosphate (R02135, EC 3.1.3.100). Catalysed by ribosome biogenesis GTPase / thiamine phosphate phosphatase: rsgA (EI420_12365).
  Thiamin diphosphate => Thiamin monophosphate. Thiamin diphosphate + H2O <=> Thiamin monophosphate + Orthophosphate (R00615, EC 3.6.1.-). Catalysed by ribosome biogenesis GTPase / thiamine phosphate phosphatase: rsgA.
  Thiamin diphosphate => Thiamin triphosphate. Thiamin diphosphate + ADP <=> Thiamin triphosphate + AMP (R11319, EC 2.7.4.3). Catalysed by adenylate kinase: EI420_16350.
  Thiamine => 4-Amino-5-hydroxymethyl-2-methylpyrimidine + 5-(2-Hydroxyethyl)-4-methylthiazole. Thiamine + H2O <=> 4-Amino-5-hydroxymethyl-2-methylpyrimidine + 5-(2-Hydroxyethyl)-4-methylthiazole + H+ (R02133, EC 3.5.99.2). Catalysed by thiaminase (transcriptional activator TenA): tenA (EI420_04650).
  4-Amino-5-aminomethyl-2-methylpyrimidine => 4-Amino-5-hydroxymethyl-2-methylpyrimidine. 4-Amino-5-aminomethyl-2-methylpyrimidine + H2O <=> 4-Amino-5-hydroxymethyl-2-methylpyrimidine + Ammonia (R09993, EC 3.5.99.2). Catalysed by thiaminase (transcriptional activator TenA): tenA.
  D-Glyceraldehyde 3-phosphate + Pyruvate => 1-Deoxy-D-xylulose 5-phosphate. Pyruvate + D-Glyceraldehyde 3-phosphate <=> 1-Deoxy-D-xylulose 5-phosphate + CO2 (R05636, EC 2.2.1.7). Catalysed by 1-deoxy-D-xylulose-5-phosphate synthase: EI420_19375.
  [Enzyme]-cysteine + L-Cysteine => [Enzyme]-S-sulfanylcysteine. [Enzyme]-cysteine + L-Cysteine <=> [Enzyme]-S-sulfanylcysteine + L-Alanine (R07460, EC 2.8.1.7). Catalysed by cysteine desulfurase: EI420_03050.

Modules complete in this genome
  Thiamine salvage pathway, HMP/HET => TMP (M00899)
